Trehalose biosynthesis in Streptomyces paradoxus

Class: Glycan biosynthesis. Proteins placed by automatic annotation (unreviewed entries).

Member: trehalose-phosphatase (EC 3.1.3.12). Genes: HNR57_003712 (A0A7W9TCT5)
  alpha,alpha-trehalose 6-phosphate + H2O = alpha,alpha-trehalose + phosphate [RHEA:23420]
Other members. Genes: HNR57_000907 (A0A7W9T6M7)
